UDP-alpha-D-xylose biosynthesis in Otus sunia

Class: Nucleotide-sugar biosynthesis. Proteins placed by automatic annotation (unreviewed entries).

Sub-pathway: UDP-alpha-D-xylose from UDP-alpha-D-glucuronate
Step 1 of 1: UDP-glucuronate decarboxylase (EC 4.1.1.35). Genes: ENSOSUG00000003758.1 (A0A8C8AJ97)
  UDP-alpha-D-glucuronate + H(+) = UDP-alpha-D-xylose + CO2 [RHEA:23916]
